Streptomycin biosynthesis in Lentilactobacillus otakiensis DSM 19908 = JCM 15040
Subsystem of Lactobacillus otakiensis DSM 19908 = JCM 15040 (Tjmoutinho/Lactobacillus), a genome-scale metabolic model of Lentilactobacillus otakiensis DSM 19908 = JCM 15040. It holds 4 reactions and 5 genes.
The model file names no subsystems; reactions are grouped by the subsystem or pathway that their identifiers have in BiGG, VMH, KEGG or MetaCyc, so a group may be only a fragment of its pathway.

1. dTDPglucose 4,6-hydro-lyase (rxn01997_c), EC 4.2.1.46
   dTDPglucose => H2O + dTDP-4-oxo-6-deoxy-D-glucose  (cytosol)
   Genes: 1423780_._4_._peg_._203

2. 1D-myo-Inositol 3-phosphate phosphohydrolase (rxn00883_c), EC 3.1.3.25
   H2O + Inositol 3-phosphate => Phosphate + L-Inositol  (cytosol)
   Genes: 1423780_._4_._peg_._1779

3. ATP:streptomycin 6-phosphotransferase (rxn01593_c), EC 2.7.1.72
   ATP + Streptomycin <=> ADP + Streptomycin 6-phosphate  (cytosol)
   Genes: 1423780_._4_._peg_._1467 or 1423780_._4_._peg_._753

4. ATP:D-glucose 6-phosphotransferase (rxn00216_c), EC 2.7.1.1, 2.7.1.2
   ATP + D-Glucose <=> ADP + H+ + D-glucose-6-phosphate  (cytosol)
   Genes: 1423780_._4_._peg_._1380

Genes: 1423780_._4_._peg_._203, 1423780_._4_._peg_._1779, 1423780_._4_._peg_._1467, 1423780_._4_._peg_._753, 1423780_._4_._peg_._1380